Organism: Rattus norvegicus (translated from human by orthology)
Evidence: text mining, prediction, high-throughput screens or automatic expansion of pathway diagrams; not curated as such by hand

Text-mined or predicted regulation:
- A6HC66 regulates transcription of [this gene product] [HTRIdb, PAZAR, DoRothEA confidence D; PMID 19828020]
- Transcription factors without a cited paper, each regulates transcription of [this gene product]: A0A8I5ZMQ8, E2f4, Egr1, Esr1, Ets1, Fos, Hnf4a, Mitf, Runx1, Tfap2c [PAZAR, DoRothEA confidence D]; Foxa1 [HOCOMOCO, PAZAR, DoRothEA confidence C]; Lef1 [ReMap, DoRothEA confidence D]

Target: Plekha8
Identifier: D3ZY60
Protein name: Pleckstrin homology domain-containing family A member 8